Tetrahydrofolate interconversion in Mycobacterium attenuatum

Class: One-carbon metabolism. Proteins placed by automatic annotation (unreviewed entries).

Member: glycine hydroxymethyltransferase (EC 2.1.2.1). Genes: glyA1 (LAUMK136_04226, A0A498QB18)
  (6R)-5,10-methylene-5,6,7,8-tetrahydrofolate + glycine + H2O = (6S)-5,6,7,8-tetrahydrofolate + L-serine [RHEA:15481]
Member: methenyltetrahydrofolate cyclohydrolase (EC 3.5.4.9); methylenetetrahydrofolate dehydrogenase (NADP(+)) (EC 1.5.1.5). Genes: folD (LAUMK136_01081, A0A498PVM3)
  (6R)-5,10-methenyltetrahydrofolate + H2O = (6R)-10-formyltetrahydrofolate + H(+) [RHEA:23700]
  (6R)-5,10-methylene-5,6,7,8-tetrahydrofolate + NADP(+) = (6R)-5,10-methenyltetrahydrofolate + NADPH [RHEA:22812]
